L-leucine degradation in Trichophyton tonsurans CBS 112818

Class: Amino-acid degradation. Proteins placed by automatic annotation (unreviewed entries).

Sub-pathway: (S)-3-hydroxy-3-methylglutaryl-CoA from 3-isovaleryl-CoA
Step 2 of 3: methylcrotonoyl-CoA carboxylase (EC 6.4.1.4). Genes: TESG_00371 (F2RNA5)
  3-methylbut-2-enoyl-CoA + hydrogencarbonate + ATP = 3-methyl-(2E)-glutaconyl-CoA + ADP + phosphate + H(+) [RHEA:13589]
